Organism: Beta vulgaris subsp. vulgaris
Source: MapMan bin assignment (MapMan store resource 534)

Genes assigned to this bin (1):
- bv5_126010_hoxw

MapMan bin: Vesicle trafficking > retrograde trafficking > vesicle tethering > COG tethering complex > component COG6
Identifier: 22.2.3.1.6
Parent bin: Vesicle trafficking > retrograde trafficking > vesicle tethering > COG tethering complex
